# Sphingolipid metabolism - Mus caroli (Ryukyu mouse)
KEGG pathway mcal00600
Organism: Mus caroli (Ryukyu mouse) (Eukaryotes > Animals > Mammals > Rodents)
The steps and any description are KEGG's general ones. This genome's genes are matched to them by orthology.
Class: Metabolism > Lipid metabolism

Sphingosine biosynthesis (module M00099, complete in this genome)
Step 1: Palmitoyl-CoA => 3-Dehydrosphinganine. Palmitoyl-CoA + L-Serine <=> 3-Dehydrosphinganine + CoA + CO2 (R01281, EC 2.3.1.50). Catalysed by serine palmitoyltransferase: Sptlc3 (110290058), Sptlc2 (110307111), Sptlc1 (110307844).
Step 2: 3-Dehydrosphinganine => Sphinganine. Sphinganine + NADP+ <=> 3-Dehydrosphinganine + NADPH + H+ (R02978, EC 1.1.1.102). Catalysed by 3-dehydrosphinganine reductase: Kdsr (110291886).
Step 3: Sphinganine => Dihydroceramide. Acyl-CoA + Sphinganine <=> CoA + Dihydroceramide (R06517, EC 2.3.1.291, 2.3.1.297, 2.3.1.298, 2.3.1.299). Catalysed by sphingoid base N-stearoyltransferase: Cers1 (110299630); sphingoid base N-palmitoyltransferase: Cers6 (110285303), Cers5 (110310406); very-long-chain ceramide synthase: Cers2 (110291523), Cers4 (110299943); very-long-chain ceramide synthase / ultra-long-chain ceramide synthase: Cers3 (110299355).
Step 4: Dihydroceramide => N-Acylsphingosine. Dihydroceramide + 2 Ferrocytochrome b5 + Oxygen + 2 H+ <=> N-Acylsphingosine + 2 Ferricytochrome b5 + 2 H2O (R06519, EC 1.14.19.17). Catalysed by sphingolipid 4-desaturase/C4-monooxygenase: Degs1 (110292749), Degs2 (110307385).
Step 5: N-Acylsphingosine => Sphingosine. N-Acylsphingosine + H2O <=> Fatty acid + Sphingosine (R01494, EC 3.5.1.23). Catalysed by alkaline ceramidase: Acer1 (110284342), Acer2 (110292739); acid ceramidase: Asah1 (110299751); neutral ceramidase: Asah2 (110285496).

Lactosylceramide biosynthesis (module M00066, complete in this genome)
Step 1: N-Acylsphingosine => Glucosylceramide. UDP-glucose + N-Acylsphingosine <=> UDP + Glucosylceramide (R01497, EC 2.4.1.80). Catalysed by ceramide glucosyltransferase: Ugcg (110292543).
Step 2: Glucosylceramide => Lactosylceramide. Glucosylceramide + UDP-alpha-D-galactose <=> Lactosylceramide + UDP (R03354, EC 2.4.1.274). Catalysed by beta-1,4-galactosyltransferase 6: B4galt6 (110284797), 115031925; beta-1,4-galactosyltransferase 5: B4galt5 (110285803).

Sphingosine degradation (module M00100, complete in this genome)
Step 1: Sphingosine => Sphingosine 1-phosphate. Sphingosine + ATP <=> Sphingosine 1-phosphate + ADP (R01926, EC 2.7.1.91). Catalysed by sphingosine kinase: Sphk2 (110297874), Sphk1 (110305526).
Step 2: Sphingosine 1-phosphate => Ethanolamine phosphate. Sphingosine 1-phosphate <=> Ethanolamine phosphate + Hexadecenal (R06516, EC 4.1.2.27). Catalysed by sphinganine-1-phosphate aldolase: Sgpl1 (110303128).

Sulfoglycolipids biosynthesis, ceramide/1-alkyl-2-acylglycerol => sulfatide/seminolipid (module M00067, complete in this genome)
Step 1: N-Acylsphingosine => Galactosylceramide. UDP-alpha-D-galactose + N-Acylsphingosine <=> UDP + Galactosylceramide (R01500, EC 2.4.1.47). Catalysed by ceramide galactosyltransferase: Ugt8 (110291396).
Step 2: Galactosylceramide => Sulfatide. 3'-Phosphoadenylyl sulfate + Galactosylceramide <=> Adenosine 3',5'-bisphosphate + Sulfatide (R04017, EC 2.8.2.11). Catalysed by galactosylceramide sulfotransferase: Gal3st1 (110305516).
Step 3: New starting compound: 1-Alkyl-2-acylglycerol => Galactosyl-1-alkyl-2-acylglycerol. 1-Alkyl-2-acylglycerol + UDP-alpha-D-galactose <=> Galactosyl-1-alkyl-2-acylglycerol + UDP (R10804, EC 2.4.1.47). Catalysed by ceramide galactosyltransferase: Ugt8.
Step 4: Galactosyl-1-alkyl-2-acylglycerol => Seminolipid. 3'-Phosphoadenylyl sulfate + Galactosyl-1-alkyl-2-acylglycerol <=> Adenosine 3',5'-bisphosphate + Seminolipid (R10805, EC 2.8.2.11). Catalysed by galactosylceramide sulfotransferase: Gal3st1.

Further reactions
Dihydroceramide => Sphinganine. Dihydroceramide + H2O <=> Fatty acid + Sphinganine (R06518, EC 3.5.1.23). Catalysed by dihydroceramidase: Acer3 (110298134); acid ceramidase: Asah1; neutral ceramidase: Asah2.
Sphinganine => Sphinganine 1-phosphate. ATP + Sphinganine <=> ADP + Sphinganine 1-phosphate (R02976, EC 2.7.1.91). Catalysed by sphingosine kinase: Sphk2, Sphk1.
Sphinganine 1-phosphate => Ethanolamine phosphate. Sphinganine 1-phosphate <=> Ethanolamine phosphate + Hexadecanal (R02464, EC 4.1.2.27). Catalysed by sphinganine-1-phosphate aldolase: Sgpl1.
Sphinganine 1-phosphate => Sphinganine. Sphinganine 1-phosphate + H2O <=> Sphinganine + Orthophosphate (R06520, EC 3.1.3.4). Catalysed by phospholipid phosphatase: Plpp3 (110292859), Plpp2 (110303185), Plpp1 (110307554); sphingosine-1-phosphate phosphatase 1: Sgpp1 (110307304); sphingosine-1-phosphate phosphotase 2: Sgpp2 (110291335).
Phytoceramide => Phytosphingosine. Phytoceramide + H2O <=> Fatty acid + Phytosphingosine (R06528, EC 3.5.1.23). Catalysed by acid ceramidase: Asah1; neutral ceramidase: Asah2.
N-Acylsphingosine => Ceramide 1-phosphate. ATP + N-Acylsphingosine <=> ADP + Ceramide 1-phosphate (R01495, EC 2.7.1.138). Catalysed by ceramide kinase: Cerk (110310695).
Ceramide 1-phosphate => N-Acylsphingosine. Ceramide 1-phosphate + H2O <=> N-Acylsphingosine + Orthophosphate (R06522, EC 3.1.3.4). Catalysed by phospholipid phosphatase: Plpp3, Plpp2, Plpp1; sphingosine-1-phosphate phosphatase 1: Sgpp1; sphingosine-1-phosphate phosphotase 2: Sgpp2.
Galactosylceramide => N-Acylsphingosine. Galactosylceramide + H2O <=> D-Galactose + N-Acylsphingosine (R03617, EC 3.2.1.46). Catalysed by galactosylceramidase: Galc (110307036).
Sphingomyelin => N-Acylsphingosine. Sphingomyelin + H2O <=> N-Acylsphingosine + Choline phosphate (R02541, EC 3.1.4.12). Catalysed by sphingomyelin phosphodiesterase: Smpd1 (110297745); sphingomyelin phosphodiesterase 2: Smpd2 (110303460); sphingomyelin phosphodiesterase 3: Smpd3 (110300562); sphingomyelin phosphodiesterase 4: Smpd4 (110311500); ectonucleotide pyrophosphatase/phosphodiesterase family member 7: Enpp7 (110306102).
N-Acylsphingosine <=> Sphingomyelin. N-Acylsphingosine + Phosphatidylcholine <=> Sphingomyelin + 1,2-Diacyl-sn-glycerol (R08969, EC 2.7.8.27). Catalysed by sphingomyelin synthase / ceramide phosphoethanolamine synthase / phosphatidylethanolamine phospholipase C: Sgms1 (110285283), Sgms2 (110291657).
N-Acylsphingosine => Ceramide phosphoethanolamine. Phosphatidylethanolamine + N-Acylsphingosine <=> Ceramide phosphoethanolamine + 1,2-Diacyl-sn-glycerol (R13541, EC 2.7.8.48). Catalysed by sphingomyelin synthase / ceramide phosphoethanolamine synthase / phosphatidylethanolamine phospholipase C: Sgms1, Sgms2; ceramide phosphoethanolamine synthase / phosphatidylethanolamine phospholipase C: Samd8 (110309691).
Digalactosylceramide => Galactosylceramide. Digalactosylceramide + H2O <=> Galactosylceramide + D-Galactose (R04019, EC 3.2.1.22). Catalysed by alpha-galactosidase: Gla (110286683).
Sulfatide => Galactosylceramide. Sulfatide + H2O <=> Galactosylceramide + Sulfate (R04856, EC 3.1.6.8). Catalysed by arylsulfatase A: Arsa (110310893).
Digalactosylceramide => Digalactosylceramide sulfate. 3'-Phosphoadenylyl sulfate + Digalactosylceramide <=> Adenosine 3',5'-bisphosphate + Digalactosylceramide sulfate (R05105, EC 2.8.2.11). Catalysed by galactosylceramide sulfotransferase: Gal3st1.
Sphingosine => N-Acylsphingosine. Acyl-CoA + Sphingosine <=> CoA + N-Acylsphingosine (R01496, EC 2.3.1.291, 2.3.1.297, 2.3.1.298, 2.3.1.299). Catalysed by sphingoid base N-stearoyltransferase: Cers1; sphingoid base N-palmitoyltransferase: Cers6, Cers5; very-long-chain ceramide synthase: Cers2, Cers4; very-long-chain ceramide synthase / ultra-long-chain ceramide synthase: Cers3.
Sphingosine => Psychosine. UDP-alpha-D-galactose + Sphingosine <=> UDP + Psychosine (R01928, EC 2.4.1.47). Catalysed by ceramide galactosyltransferase: Ugt8.
Psychosine => Sphingosine. Psychosine + H2O <=> D-Galactose + Sphingosine (R13179, EC 3.2.1.46). Catalysed by galactosylceramidase: Galc.
Glucosylceramide => N-Acylsphingosine. Glucosylceramide + H2O <=> D-Glucose + N-Acylsphingosine (R01498, EC 3.2.1.45). Catalysed by glucosylceramidase: Gba1 (110290861); non-lysosomal glucosylceramidase: Gba2 (110292752).
Lactosylceramide => Glucosylceramide. Lactosylceramide + H2O <=> Glucosylceramide + D-Galactose (R03355, EC 3.2.1.23). Catalysed by beta-galactosidase: Glb1 (110301926).
Lactosylceramide => Lactosylceramide sulfate. 3'-Phosphoadenylyl sulfate + Lactosylceramide <=> Adenosine 3',5'-bisphosphate + Lactosylceramide sulfate (R12960, EC 2.8.2.11). Catalysed by galactosylceramide sulfotransferase: Gal3st1.
Lactosylceramide sulfate => Lactosylceramide. Lactosylceramide sulfate + H2O <=> Lactosylceramide + Sulfate (R12961, EC 3.1.6.8). Catalysed by arylsulfatase A: Arsa.
Lactosylceramide sulfate => Gangliotriaosylceramide-II3 sulfate. UDP-N-acetyl-D-galactosamine + Lactosylceramide sulfate <=> UDP + Gangliotriaosylceramide-II3 sulfate (R12962, EC 2.4.1.92). Catalysed by (N-Acetylneuraminyl)-galactosylglucosylceramide N-acetylgalactosaminyltransferase: B4galnt1 (110302844).
Gangliotriaosylceramide-II3 sulfate => Lactosylceramide sulfate. Gangliotriaosylceramide-II3 sulfate + H2O <=> Lactosylceramide sulfate + N-Acetyl-D-galactosamine (R12963, EC 3.2.1.52). Catalysed by hexosaminidase: Hexa (110301320), Hexb (110307867).
Sphingosine 1-phosphate => Sphingosine. Sphingosine 1-phosphate + H2O <=> Sphingosine + Orthophosphate (R06521, EC 3.1.3.4). Catalysed by phospholipid phosphatase: Plpp3, Plpp2, Plpp1; sphingosine-1-phosphate phosphatase 1: Sgpp1; sphingosine-1-phosphate phosphotase 2: Sgpp2.
GM4 => Galactosylceramide. Galactosylceramide + N-Acetylneuraminate <=> GM4 + H2O (R04018, EC 3.2.1.18). Catalysed by sialidase-1: Neu1 (110312529); sialidase-2/3/4: Neu3 (110298856), Neu2 (110303264), Neu4 (110304712).
Globoside => alpha-D-Galactosyl-(1->4)-beta-D-galactosyl-(1->4)-beta-D-glucosyl-(1<->1)-ceramide. alpha-D-Galactosyl-(1->4)-beta-D-galactosyl-(1->4)-beta-D-glucosyl-(1<->1)-ceramide + N-Acetyl-D-galactosamine <=> Globoside + H2O (R04184, EC 3.2.1.52). Catalysed by hexosaminidase: Hexa, Hexb.
alpha-D-Galactosyl-(1->4)-beta-D-galactosyl-(1->4)-beta-D-glucosyl-(1<->1)-ceramide => Lactosylceramide. alpha-D-Galactosyl-(1->4)-beta-D-galactosyl-(1->4)-beta-D-glucosyl-(1<->1)-ceramide + H2O <=> D-Galactose + Lactosylceramide (R03618, EC 3.2.1.22). Catalysed by alpha-galactosidase: Gla.
D-Galactosyl-N-acetyl-D-galactosaminyl-(N-acetylneuraminyl)-D-galactosyl-D-glucosylceramide => N-Acetyl-D-galactosaminyl-(N-acetylneuraminyl)-D-galactosyl-D-glucosylceramide. D-Galactosyl-N-acetyl-D-galactosaminyl-(N-acetylneuraminyl)-D-galactosyl-D-glucosylceramide + H2O <=> N-Acetyl-D-galactosaminyl-(N-acetylneuraminyl)-D-galactosyl-D-glucosylceramide + D-Galactose (R04633, EC 3.2.1.23). Catalysed by beta-galactosidase: Glb1.
N-Acetyl-D-galactosaminyl-(N-acetylneuraminyl)-D-galactosyl-D-glucosylceramide => GM3. N-Acetyl-D-galactosaminyl-(N-acetylneuraminyl)-D-galactosyl-D-glucosylceramide + H2O <=> GM3 + N-Acetyl-D-galactosamine (R04586, EC 3.2.1.52). Catalysed by hexosaminidase: Hexa, Hexb.
GM3 => Lactosylceramide. Lactosylceramide + N-Acetylneuraminate <=> GM3 + H2O (R03491, EC 3.2.1.18). Catalysed by sialidase-1: Neu1; sialidase-2/3/4: Neu3, Neu2, Neu4.
GA1 => GA2. GA1 + H2O <=> GA2 + D-Galactose (R05112, EC 3.2.1.23). Catalysed by beta-galactosidase: Glb1.
GA2 => Lactosylceramide. GA2 + H2O <=> Lactosylceramide + N-Acetyl-D-galactosamine (R03492, EC 3.2.1.52). Catalysed by hexosaminidase: Hexa, Hexb.
D-Glucosylsphingosine => Sphingosine. D-Glucosylsphingosine + H2O <=> D-Glucose + Sphingosine (R13178, EC 3.2.1.45). Catalysed by glucosylceramidase: Gba1; non-lysosomal glucosylceramidase: Gba2.

Other genes on the map
Psapl1 (110294367): proactivator polypeptide-like 1 [K12382]
Psap (110302835): prosaposin isoform X1 [K12382]
Gm2a (110305666): ganglioside GM2 activator [K12383]

Compounds on the reference map, across all species
L-Serine; Palmitoyl-CoA; N-Acylsphingosine; Sphingosine; Ethanolamine phosphate; Sphingomyelin; Sphinganine; Sphinganine 1-phosphate; Glucosylceramide; Lactosylceramide; Psychosine; Galactosylceramide; 3-Dehydrosphinganine; Ceramide 1-phosphate; D-Glucosylsphingosine; Globoside; Lactosylceramide sulfate; Sphingosyl-phosphocholine; GM3; alpha-D-Galactosyl-(1->4)-beta-D-galactosyl-(1->4)-beta-D-glucosyl-(1<->1)-ceramide; N-Acetyl-D-galactosaminyl-(N-acetylneuraminyl)-D-galactosyl-D-glucosylceramide; D-Galactosyl-N-acetyl-D-galactosaminyl-(N-acetylneuraminyl)-D-galactosyl-D-glucosylceramide; Ceramide 2-aminoethylphosphonate; Ceramide phosphoethanolamine; Sphingosine 1-phosphate; Sulfatide; Digalactosylceramide; Digalactosylceramide sulfate; GM4; GA2; GA1; Dihydroceramide; Phytosphingosine; Phytoceramide; Gangliotriaosylceramide-II3 sulfate; Oxidized ceramide

Modules complete in this genome
Lactosylceramide biosynthesis (M00066)
Sphingosine biosynthesis (M00099)
Sphingosine degradation (M00100)
Sulfoglycolipids biosynthesis, ceramide/1-alkyl-2-acylglycerol => sulfatide/seminolipid (M00067)
Ceramide biosynthesis (M00094)

Related pathways
Glycine, serine and threonine metabolism; Glycosphingolipid biosynthesis - lacto and neolacto series; Glycosphingolipid biosynthesis - globo and isoglobo series; Glycosphingolipid biosynthesis - ganglio series
